MapMan bin: Amino acid metabolism > degradation > proline
Species: Daucus carota
Database: MapMan bin assignment (PLAZA 5.0)
Identifier: 4.2.3
Parent bin: Amino acid metabolism > degradation
Child terms with annotated genes: Amino acid metabolism > degradation > proline > proline dehydrogenase (3); Amino acid metabolism > degradation > proline > delta-1-pyrroline-5-carboxylate dehydrogenase (1)

Amino acid metabolism > degradation > proline > proline dehydrogenase (3):
- DCAR_007529
- DCAR_007530
- DCAR_010985

Amino acid metabolism > degradation > proline > delta-1-pyrroline-5-carboxylate dehydrogenase (1):
- DCAR_001954
